Organism: Intestinibacillus NTUH-41-i26, genome GCF_032769475.1 (Clostridia); 10 of 12 orthologous groups of one pathway present.

- MetL1, Aspartate kinase (COG0527; EC 2.7.2.4): RX717_RS08090 (WP_054325916.1, 402 aa)
- Asd, Aspartate-semialdehyde dehydrogenase (COG0136; EC 1.2.1.11): RX717_RS07975 (WP_107630484.1, 360 aa)
- DapA, 4-hydroxy-tetrahydrodipicolinate synthase (COG0329; EC 4.3.3.7): RX717_RS05690 (WP_316960614.1, 301 aa), RX717_RS07980 (WP_107630483.1, 298 aa), RX717_RS11945 (WP_242977938.1, 305 aa)
- DapB, 4-hydroxy-tetrahydrodipicolinate reductase (COG0289; EC 1.17.1.8): RX717_RS07985 (WP_054325932.1, 258 aa)
- AbgB, N-acetyldiaminopimelate deacetylase (COG1473; EC 3.5.1.47): RX717_RS13050 (WP_054328218.1, 392 aa)
- DapF, Diaminopimelate epimerase (COG0253; EC 5.1.1.7): RX717_RS07510 (WP_316960645.1, 281 aa)
- LysA, Diaminopimelate decarboxylase (COG0019; EC 4.1.1.20): RX717_RS04570 (WP_107630874.1, 421 aa), RX717_RS14490 (WP_054327445.1, 376 aa)
- ARO8, 2-aminoadipate aminotransferase (COG1167; EC 2.6.1.39): RX717_RS02945 (WP_107631009.1, 468 aa)
- Lys2b, 2-aminoadipate reductase (COG3320; EC 1.2.1.31): RX717_RS11905 (WP_107631770.1, 1421 aa)
- Saccharopine reductase, EC 1.5.1.10 (COG1748): RX717_RS14485 (WP_054327446.1, 419 aa)
Not found in this genome: DapD (COG2171), LysX (COG0189)

Pathway or system: Lysine biosynthesis.
